D-alanine biosynthesis in Actinomadura hallensis

Class: Amino-acid biosynthesis. Proteins placed by automatic annotation (unreviewed entries).

Sub-pathway: D-alanine from L-alanine
Step 1 of 1: alanine racemase (EC 5.1.1.1). Genes: FHX41_5367 (A0A543IM38)
  L-alanine = D-alanine [RHEA:20249]
